UDP-4-deoxy-4-formamido-beta-L-arabinose biosynthesis in Intestinirhabdus alba

Class: Nucleotide-sugar biosynthesis. Proteins placed by automatic annotation (unreviewed entries).

Sub-pathway: UDP-4-deoxy-4-formamido-beta-L-arabinose from UDP-alpha-D-glucuronate
Step 1 of 3: UDP-4-amino-4-deoxy-L-arabinose formyltransferase (EC 2.1.2.13); UDP-glucuronic acid oxidase (UDP-4-keto-hexauronic acid decarboxylating) (EC 1.1.1.305). Genes: arnA (GJV78_13225, A0A6L6IK35)
  UDP-4-amino-4-deoxy-beta-L-arabinose + (6R)-10-formyltetrahydrofolate = UDP-4-deoxy-4-formamido-beta-L-arabinose + (6S)-5,6,7,8-tetrahydrofolate + H(+) [RHEA:24706]
  UDP-alpha-D-glucuronate + NAD(+) = UDP-beta-L-threo-pentopyranos-4-ulose + CO2 + NADH [RHEA:24702]
Step 2 of 3: UDP-4-amino-4-deoxy-L-arabinose aminotransferase (EC 2.6.1.87). Genes: arnB (GJV78_13235, A0A6L6IQX6)
  UDP-4-amino-4-deoxy-beta-L-arabinose + 2-oxoglutarate = UDP-beta-L-threo-pentopyranos-4-ulose + L-glutamate [RHEA:24710]
